Arachidonic acid metabolism - Platalea leucorodia (Eurasian spoonbill)
KEGG pathway plec00590
Organism: Platalea leucorodia (Eurasian spoonbill) (Eukaryotes > Animals > Birds > Pelecaniformes)
The steps and any description are KEGG's general ones. This genome's genes are matched to them by orthology.
Only part of this genome's gene assignments is listed here.
Class: Metabolism > Lipid metabolism

Reactions:
  Phosphatidylcholine <=> Arachidonate. Phosphatidylcholine + H2O <=> 1-Acyl-sn-glycero-3-phosphocholine + Arachidonate (R01317, EC 3.1.1.4). Catalysed by secretory phospholipase A2: PLA2G12B (309590137), PLA2G10 (309590845), PLA2G12A (309592420), PLA2G3 (309596510), PLA2G1B (309596800), LOC309598347 (309598347), LOC309602767 (309602767); phospholipase B1, membrane-associated: PLB1 (309588290); cytosolic phospholipase A2: PLA2G4A (309590703), LOC309593038 (309593038), LOC309593326 (309593326), LOC309593327 (309593327), PLA2G4F (309593498), LOC309593499 (309593499), LOC309593800 (309593800), LOC309593801 (309593801), LOC309593802 (309593802), LOC309593803 (309593803); calcium-independent phospholipase A2: PLA2G6 (309588686).
  Arachidonate => Prostaglandin G2. Arachidonate + 2 Oxygen <=> Prostaglandin G2 (R01590, EC 1.14.99.1). Catalysed by prostaglandin-endoperoxide synthase 1: PTGS1 (309597610); prostaglandin-endoperoxide synthase 2: PTGS2 (309590689).
  Prostaglandin G2 => Prostaglandin H2. Prostaglandin H2 + Acceptor + H2O <=> Prostaglandin G2 + Reduced acceptor (R00073, EC 1.14.99.1). Catalysed by prostaglandin-endoperoxide synthase 1: PTGS1; prostaglandin-endoperoxide synthase 2: PTGS2.
  Prostaglandin H2 <=> Prostaglandin D2 (R02266, EC 5.3.99.2). Catalysed by prostaglandin-H2 D-isomerase / glutathione transferase: HPGDS (309591998).
  Leukotriene A4 => Leukotriene B4. Leukotriene A4 + H2O <=> Leukotriene B4 (R03057, EC 3.3.2.6). Catalysed by leukotriene-A4 hydrolase: LTA4H (309588723).
  Arachidonate => 20-HETE. Arachidonate + [Reduced NADPH---hemoprotein reductase] + Oxygen <=> 20-HETE + [Oxidized NADPH---hemoprotein reductase] + H2O (R07041, EC 1.14.14.80). Catalysed by long-chain fatty acid omega-monooxygenase: CYP2U1 (309592401).
  Arachidonate => 19(S)-HETE. Arachidonate + [Reduced NADPH---hemoprotein reductase] + Oxygen <=> 19(S)-HETE + [Oxidized NADPH---hemoprotein reductase] + H2O (R07046, EC 1.14.14.80). Catalysed by long-chain fatty acid omega-monooxygenase: CYP2U1.
